# Base excision repair - Pseudoalteromonas aliena
KEGG pathway paln03410
Organism: Pseudoalteromonas aliena (Prokaryotes > Bacteria > other Gammaproteobacteria > Pseudoalteromonas)
Derived from the reference map by orthology, which does not show that the pathway is active here.
Only part of this genome's gene assignments is listed here.
Class: Genetic Information Processing > Replication and repair

Genes
  B0W48_16105: exodeoxyribonuclease III [K01142; EC 3.1.11.2]
  B0W48_12495: DNA-3-methyladenine glycosylase [K01246; EC 3.2.2.20]
  ligA (B0W48_19025): DNA ligase (NAD(+)) LigA [K01972; EC 6.5.1.2]
  B0W48_10095: DNA polymerase I [K02335; EC 2.7.7.7]
  B0W48_11350: A/G-specific adenine glycosylase [K03575; EC 3.2.2.31]
  B0W48_11035: uracil-DNA glycosylase [K03648; EC 3.2.2.27]
  B0W48_05940: DNA-formamidopyrimidine glycosylase [K10563; EC 3.2.2.23, 4.2.99.18]
  B0W48_13980: endonuclease III [K10773; EC 3.2.2.-, 4.2.99.18]
  B0W48_00125: transcriptional regulator [K13529; EC 3.2.2.21]
